One subsystem of Gut microbiome atlas model msp_0945, a genome-scale metabolic model of unclassified Coprococcus (metagenomic species pangenome msp_0945): 3 reactions.
The model file names no subsystems; reactions are grouped by the subsystem or pathway that their identifiers have in BiGG, VMH, KEGG or MetaCyc, so a group may be only a fragment of its pathway.

1. Carbonic acid hydro-lyase, EC 4.2.1.1
   H+ + H2CO3 <=> H2O + CO2  (cytosol)

2. ATP:carbamate phosphotransferase, EC 2.7.2.2
   ADP + Carbamoylphosphate => ATP + H+ + Carbamate  (cytosol)

3. ethylnitronate:oxygen 2-oxidoreductase (nitrite-forming), EC 1.13.12.16
   O2 + FMNH2 + Ethylnitronate => H2O + FMN + Acetaldehyde + Nitrite  (cytosol)

Subsystem: Nitrogen metabolism